Glutathione biosynthesis in Stegodyphus mimosarum

Class: Sulfur metabolism. Proteins placed by automatic annotation (unreviewed entries).

Sub-pathway: glutathione from L-cysteine and L-glutamate
Step 1 of 2: glutamate--cysteine ligase (EC 6.3.2.2). Genes: X975_06816 (A0A087T1A4), X975_06817 (A0A087T1A5), X975_06818 (A0A087T1A6)
  L-cysteine + L-glutamate + ATP = gamma-L-glutamyl-L-cysteine + ADP + phosphate + H(+) [RHEA:13285]

Not placed at a step:
Other members. Genes: X975_22204 (A0A087UZF2)
